Organism: Solanum lycopersicum
Source: MapMan bin assignment (PLAZA 5.0)

Genes assigned to this bin (1):
- Solyc04g080180.1

MapMan bin: Phytohormone action > ethylene > perception and signal transduction > EIN2-stabilizing factor (MHZ3)
Identifier: 11.5.2.7
Parent bin: Phytohormone action > ethylene > perception and signal transduction
